EMBL GEMs Ignavigranum ruoffiae DSM 15695: Glycolysis / Gluconeogenesis
Organism: Ignavigranum ruoffiae DSM 15695
20 reactions and 25 genes.
The model file names no subsystems; reactions are grouped by the subsystem or pathway that their identifiers have in BiGG, VMH, KEGG or MetaCyc, so a group may be only a fragment of its pathway.

reaction | equation | compartment | EC | gene rule | PMID
Enolase | D-Glycerate 2-phosphate <-> H2O + Phosphoenolpyruvate | cytosol | 4.2.1.11 | WP_092572538.1 | -
Pyruvate kinase | ADP + H+ + Phosphoenolpyruvate -> ATP + Pyruvate | cytosol | 2.7.1.40 | WP_092569945.1 or WP_092570019.1 | -
L-lactate dehydrogenase | L-Lactate + NAD+ <-> H+ + NADH + Pyruvate | cytosol | 1.1.1.27 | WP_092570813.1 | -
Pyruvate dehydrogenase | CoA + NAD+ + Pyruvate -> Acetyl-CoA + CO2 + NADH | cytosol | 2.3.1.12 | (WP_092570347.1 and WP_092570349.1 and WP_092570351.1) or (WP_092570347.1 and WP_092570349.1 and WP_092570351.1 and WP_092570353.1) | -
Phosphoenolpyruvate synthase | ATP + H2O + Pyruvate -> AMP + 2 H+ + Phosphoenolpyruvate + Phosphate | cytosol | 2.7.9.2 | WP_092571628.1 | -
Glucose 6 phosphate isomerase | Beta D glucose 6 phosphate <-> D-Fructose 6-phosphate | cytosol | 5.3.1.9 | - | -
Phosphofructokinase | ATP + D-Fructose 6-phosphate -> ADP + D-Fructose 1,6-bisphosphate + H+ | cytosol | 2.7.1.11 | WP_092570021.1 | -
Fructose-bisphosphate aldolase | D-Fructose 1,6-bisphosphate <-> Dihydroxyacetone phosphate + Glyceraldehyde 3-phosphate | cytosol | 4.1.2.13 | WP_092570661.1 or WP_092572464.1 | -
Triose-phosphate isomerase | Dihydroxyacetone phosphate <-> Glyceraldehyde 3-phosphate | cytosol | 5.3.1.1 | WP_092572218.1 or WP_092572536.1 | -
Glyceraldehyde-3-phosphate dehydrogenase | Glyceraldehyde 3-phosphate + NAD+ + Phosphate <-> 3-Phospho-D-glyceroyl phosphate + H+ + NADH | cytosol | 1.2.1.59 | WP_092572533.1 or WP_092572540.1 | -
Phosphoglycerate kinase | 3-Phospho-D-glycerate + ATP <-> 3-Phospho-D-glyceroyl phosphate + ADP | cytosol | 2.7.2.3 | WP_092572535.1 | -
Fructose-bisphosphatase | D-Fructose 1,6-bisphosphate + H2O -> D-Fructose 6-phosphate + Phosphate | cytosol | 3.1.3.11 | WP_092570502.1 | -
Glucose-6-phosphate isomerase | D-Glucose 6-phosphate <-> D-Fructose 6-phosphate | cytosol | 5.3.1.9 | WP_092572715.1 | -
Glycine-cleavage complex | NAD+ + Dihydrolipolprotein -> H+ + NADH + Lipoylprotein | cytosol | 1.8.1.4 | WP_092570347.1 | -
Phosphoglycerate mutase | D-Glycerate 2-phosphate <-> 3-Phospho-D-glycerate | cytosol | 5.4.2.12 | WP_092571343.1 or WP_092572537.1 | -
Glucose-6-phosphate phosphatase | D-Glucose 6-phosphate + H2O -> D-Glucose + Phosphate | cytosol | 3.1.3.9 | WP_092572300.1 | -
Hexokinase (D-glucose:ATP) | ATP + D-Glucose -> ADP + D-Glucose 6-phosphate + H+ | cytosol | 2.7.1.2 | WP_092570061.1 | -
Glycogen phosphorylase | Glycogen + Phosphate -> D-Glucose 1-phosphate | cytosol | - | - | -
Glucose-1-phosphate adenylyltransferase | ATP + D-Glucose 1-phosphate + H+ -> ADPglucose + Diphosphate | cytosol | 2.7.7.27 | WP_092571772.1 | -
Glycogen synthase (ADPGlc) | ADPglucose -> ADP + Glycogen + H+ | cytosol | 2.4.1.21 | WP_092571270.1 | -

Genes: WP_092572538.1, WP_092570661.1, WP_092572464.1, WP_092570502.1, WP_092572300.1, WP_092572533.1, WP_092572540.1, WP_092570347.1, WP_092571270.1, WP_092571772.1, WP_092570061.1, WP_092570813.1, WP_092570349.1, WP_092570351.1, WP_092570353.1, WP_092570021.1, WP_092572715.1, WP_092572535.1, WP_092571343.1, WP_092572537.1, WP_092571628.1, WP_092569945.1, WP_092570019.1, WP_092572218.1, WP_092572536.1